# Protein translocation > endoplasmic reticulum > GET post-translational insertion system > GET4-GET5 scaffold subcomplex > GET3-recruitment component GET4

Organism: Physcomitrium patens
Source: MapMan bin assignment (MapMan store resource 542)

Genes assigned to this bin (2):
- pp3c7_7450v3.1
- pp3c11_21230v3.1

Identifier: 23.3.2.4.1
Parent bin: Protein translocation > endoplasmic reticulum > GET post-translational insertion system > GET4-GET5 scaffold subcomplex
